Organism: Cenchrus purpureus
Source: MapMan bin assignment (PLAZA 5.0) (part 1 of 2)

TKL kinase superfamily (1067):
GWHGAORA000087, GWHGAORA000193, GWHGAORA000289, GWHGAORA000291, GWHGAORA000474, GWHGAORA000548, GWHGAORA000549, GWHGAORA000551, GWHGAORA000558, GWHGAORA000559, GWHGAORA000601, GWHGAORA000621, GWHGAORA000625, GWHGAORA000630, GWHGAORA000633, GWHGAORA000658, GWHGAORA000667, GWHGAORA000671, GWHGAORA000680, GWHGAORA000683, GWHGAORA000833, GWHGAORA000844, GWHGAORA000956, GWHGAORA000985, GWHGAORA000987,
GWHGAORA000999, GWHGAORA001005, GWHGAORA001021, GWHGAORA001164, GWHGAORA001165, GWHGAORA001240, GWHGAORA001256, GWHGAORA001257, GWHGAORA001319, GWHGAORA001402, GWHGAORA001403, GWHGAORA001540, GWHGAORA001556, GWHGAORA001557, GWHGAORA001577, GWHGAORA001588, GWHGAORA001590, GWHGAORA001594, GWHGAORA001599, GWHGAORA001601, GWHGAORA001603, GWHGAORA001612, GWHGAORA001908, GWHGAORA001937, GWHGAORA002006,
GWHGAORA002438, GWHGAORA002464, GWHGAORA002482, GWHGAORA002628, GWHGAORA002652, GWHGAORA002671, GWHGAORA002735, GWHGAORA002784, GWHGAORA002883, GWHGAORA002992, GWHGAORA003252, GWHGAORA003287, GWHGAORA003324, GWHGAORA003325, GWHGAORA003336, GWHGAORA003341, GWHGAORA003355, GWHGAORA003356, GWHGAORA003397, GWHGAORA003585, GWHGAORA003600, GWHGAORA003787, GWHGAORA003866, GWHGAORA003981, GWHGAORA004032,
GWHGAORA004055, GWHGAORA004066, GWHGAORA004068, GWHGAORA004117, GWHGAORA004159, GWHGAORA004296, GWHGAORA004380, GWHGAORA004454, GWHGAORA004505, GWHGAORA004608, GWHGAORA004832, GWHGAORA004999, GWHGAORA005036, GWHGAORA005055, GWHGAORA005091, GWHGAORA005225, GWHGAORA005234, GWHGAORA005271, GWHGAORA005321, GWHGAORA005611, GWHGAORA005707, GWHGAORA005718, GWHGAORA005721, GWHGAORA005756, GWHGAORA005769,
GWHGAORA005908, GWHGAORA006206, GWHGAORA006262, GWHGAORA006318, GWHGAORA006352, GWHGAORA006377, GWHGAORA006502, GWHGAORA006581, GWHGAORA006591, GWHGAORA006756, GWHGAORA006889, GWHGAORA007039, GWHGAORA007151, GWHGAORA007254, GWHGAORA007317, GWHGAORA007318, GWHGAORA007587, GWHGAORA007601, GWHGAORA007982, GWHGAORA008011, GWHGAORA008089, GWHGAORA008190, GWHGAORA008256, GWHGAORA008307, GWHGAORA008367,
GWHGAORA008495, GWHGAORA008506, GWHGAORA008512, GWHGAORA008538, GWHGAORA008575, GWHGAORA008591, GWHGAORA008677, GWHGAORA008702, GWHGAORA008748, GWHGAORA008780, GWHGAORA008877, GWHGAORA008889, GWHGAORA009071, GWHGAORA009142, GWHGAORA009198, GWHGAORA009228, GWHGAORA009260, GWHGAORA009404, GWHGAORA009416, GWHGAORA009505, GWHGAORA009615, GWHGAORA009691, GWHGAORA009702, GWHGAORA009715, GWHGAORA009906,
GWHGAORA009907, GWHGAORA009915, GWHGAORA009916, GWHGAORA009958, GWHGAORA009960, GWHGAORA009981, GWHGAORA010102, GWHGAORA010175, GWHGAORA010329, GWHGAORA010331, GWHGAORA010384, GWHGAORA010447, GWHGAORA010556, GWHGAORA010839, GWHGAORA010953, GWHGAORA010954, GWHGAORA010987, GWHGAORA010988, GWHGAORA010989, GWHGAORA010990, GWHGAORA011004, GWHGAORA011006, GWHGAORA011010, GWHGAORA011061, GWHGAORA011075,
GWHGAORA011081, GWHGAORA011125, GWHGAORA011216, GWHGAORA011239, GWHGAORA011313, GWHGAORA011472, GWHGAORA011473, GWHGAORA011494, GWHGAORA011565, GWHGAORA011593, GWHGAORA011595, GWHGAORA011597, GWHGAORA011600, GWHGAORA011603, GWHGAORA011605, GWHGAORA011632, GWHGAORA011728, GWHGAORA011735, GWHGAORA011775, GWHGAORA011784, GWHGAORA011823, GWHGAORA011959, GWHGAORA012095, GWHGAORA012161, GWHGAORA012363,
GWHGAORA012421, GWHGAORA012428, GWHGAORA012479, GWHGAORA012494, GWHGAORA012496, GWHGAORA012618, GWHGAORA012645, GWHGAORA012651, GWHGAORA012693, GWHGAORA012745, GWHGAORA012767, GWHGAORA012877, GWHGAORA012897, GWHGAORA012947, GWHGAORA013232, GWHGAORA013328, GWHGAORA013388, GWHGAORA013451, GWHGAORA013604, GWHGAORA013627, GWHGAORA013670, GWHGAORA013810, GWHGAORA013852, GWHGAORA013854, GWHGAORA014048,
GWHGAORA014103, GWHGAORA014104, GWHGAORA014123, GWHGAORA014152, GWHGAORA014187, GWHGAORA014188, GWHGAORA014234, GWHGAORA014411, GWHGAORA014415, GWHGAORA014520, GWHGAORA014596, GWHGAORA014606, GWHGAORA014607, GWHGAORA014608, GWHGAORA014609, GWHGAORA014741, GWHGAORA014856, GWHGAORA014866, GWHGAORA014869, GWHGAORA014957, GWHGAORA015241, GWHGAORA015243, GWHGAORA015327, GWHGAORA015344, GWHGAORA015366,
GWHGAORA015379, GWHGAORA015380, GWHGAORA015381, GWHGAORA015382, GWHGAORA015528, GWHGAORA015530, GWHGAORA015600, GWHGAORA015665, GWHGAORA015687, GWHGAORA015705, GWHGAORA015728, GWHGAORA015801, GWHGAORA015846, GWHGAORA015847, GWHGAORA015881, GWHGAORA015882, GWHGAORA015904, GWHGAORA015916, GWHGAORA015959, GWHGAORA015988, GWHGAORA016010, GWHGAORA016023, GWHGAORA016025, GWHGAORA016066, GWHGAORA016221,
GWHGAORA016366, GWHGAORA016372, GWHGAORA016529, GWHGAORA016708, GWHGAORA017006, GWHGAORA017060, GWHGAORA017061, GWHGAORA017079, GWHGAORA017080, GWHGAORA017122, GWHGAORA017129, GWHGAORA017191, GWHGAORA017194, GWHGAORA017195, GWHGAORA017198, GWHGAORA017213, GWHGAORA017222, GWHGAORA017232, GWHGAORA017234, GWHGAORA017397, GWHGAORA017435, GWHGAORA017436, GWHGAORA017448, GWHGAORA017497, GWHGAORA017529,
GWHGAORA017585, GWHGAORA017851, GWHGAORA017863, GWHGAORA017930, GWHGAORA018074, GWHGAORA018504, GWHGAORA018615, GWHGAORA018724, GWHGAORA018742, GWHGAORA018928, GWHGAORA018932, GWHGAORA019046, GWHGAORA019122, GWHGAORA019323, GWHGAORA019325, GWHGAORA019413, GWHGAORA019425, GWHGAORA019449, GWHGAORA019472, GWHGAORA019611, GWHGAORA019673, GWHGAORA019684, GWHGAORA019704, GWHGAORA019787, GWHGAORA019800,
GWHGAORA019802, GWHGAORA019964, GWHGAORA020162, GWHGAORA020244, GWHGAORA020322, GWHGAORA020344, GWHGAORA020348, GWHGAORA020500, GWHGAORA020765, GWHGAORA020770, GWHGAORA020785, GWHGAORA020794, GWHGAORA020928, GWHGAORA020998, GWHGAORA020999, GWHGAORA021124, GWHGAORA021164, GWHGAORA021168, GWHGAORA021169, GWHGAORA021204, GWHGAORA021205, GWHGAORA021208, GWHGAORA021216, GWHGAORA021390, GWHGAORA021395,
GWHGAORA021417, GWHGAORA021450, GWHGAORA021501, GWHGAORA021688, GWHGAORA021731, GWHGAORA021752, GWHGAORA021769, GWHGAORA021832, GWHGAORA021955, GWHGAORA022015, GWHGAORA022073, GWHGAORA022089, GWHGAORA022234, GWHGAORA022268, GWHGAORA022269, GWHGAORA022270, GWHGAORA022349, GWHGAORA022464, GWHGAORA022632, GWHGAORA022669, GWHGAORA022716, GWHGAORA022970, GWHGAORA022980, GWHGAORA022983, GWHGAORA022997,
GWHGAORA023001, GWHGAORA023229, GWHGAORA023255, GWHGAORA023376, GWHGAORA023399, GWHGAORA023513, GWHGAORA023532, GWHGAORA023566, GWHGAORA023567, GWHGAORA023633, GWHGAORA023802, GWHGAORA023857, GWHGAORA023944, GWHGAORA024132, GWHGAORA024247, GWHGAORA024366, GWHGAORA024450, GWHGAORA024456, GWHGAORA024493, GWHGAORA024527, GWHGAORA024572, GWHGAORA024661, GWHGAORA024696, GWHGAORA024744, GWHGAORA024745,
GWHGAORA024815, GWHGAORA025233, GWHGAORA025261, GWHGAORA025405, GWHGAORA025550, GWHGAORA025558, GWHGAORA025679, GWHGAORA025685, GWHGAORA025691, GWHGAORA025785, GWHGAORA025824, GWHGAORA025827, GWHGAORA025843, GWHGAORA025856, GWHGAORA025909, GWHGAORA026058, GWHGAORA026105, GWHGAORA026122, GWHGAORA026217, GWHGAORA026303, GWHGAORA026336, GWHGAORA026374, GWHGAORA026415, GWHGAORA026416, GWHGAORA026474,
GWHGAORA026777, GWHGAORA026802, GWHGAORA026808, GWHGAORA026827, GWHGAORA026829, GWHGAORA026849, GWHGAORA026954, GWHGAORA027054, GWHGAORA027070, GWHGAORA027146, GWHGAORA027209, GWHGAORA027226, GWHGAORA027240, GWHGAORA027348, GWHGAORA027413, GWHGAORA027416, GWHGAORA027654, GWHGAORA027731, GWHGAORA027795, GWHGAORA027918, GWHGAORA027919, GWHGAORA027931, GWHGAORA027933, GWHGAORA028210, GWHGAORA028247,
GWHGAORA028318, GWHGAORA028399, GWHGAORA028424, GWHGAORA028596, GWHGAORA028597, GWHGAORA028609, GWHGAORA028760, GWHGAORA028818, GWHGAORA029021, GWHGAORA029022, GWHGAORA029193, GWHGAORA029197, GWHGAORA029202, GWHGAORA029301, GWHGAORA029316, GWHGAORA029357, GWHGAORA029373, GWHGAORA029382, GWHGAORA029429, GWHGAORA029446, GWHGAORA029527, GWHGAORA029650, GWHGAORA029652, GWHGAORA029656, GWHGAORA029670,
GWHGAORA029783, GWHGAORA029815, GWHGAORA029877, GWHGAORA029907, GWHGAORA029913, GWHGAORA029917, GWHGAORA030030, GWHGAORA030032, GWHGAORA030282, GWHGAORA030284, GWHGAORA030335, GWHGAORA030459, GWHGAORA030570, GWHGAORA030608, GWHGAORA030643, GWHGAORA030649, GWHGAORA030696, GWHGAORA030902, GWHGAORA031108, GWHGAORA031147, GWHGAORA031162, GWHGAORA031183, GWHGAORA031365, GWHGAORA031611, GWHGAORA031636,
GWHGAORA031639, GWHGAORA031645, GWHGAORA031660, GWHGAORA031679, GWHGAORA031838, GWHGAORA031840, GWHGAORA031854, GWHGAORA031884, GWHGAORA031893, GWHGAORA031988, GWHGAORA032099, GWHGAORA032103, GWHGAORA032120, GWHGAORA032122, GWHGAORA032123, GWHGAORA032124, GWHGAORA032391, GWHGAORA032507, GWHGAORA032566, GWHGAORA032618, GWHGAORA032678, GWHGAORA032726, GWHGAORA032807, GWHGAORA033159, GWHGAORA033160,
GWHGAORA033178, GWHGAORA033229, GWHGAORA033234, GWHGAORA033264, GWHGAORA033287, GWHGAORA033292, GWHGAORA033311, GWHGAORA033405, GWHGAORA033408, GWHGAORA033419, GWHGAORA033532, GWHGAORA033591, GWHGAORA033653, GWHGAORA033774, GWHGAORA033784, GWHGAORA033898, GWHGAORA033966, GWHGAORA034025, GWHGAORA034028, GWHGAORA034053, GWHGAORA034092, GWHGAORA034264, GWHGAORA034477, GWHGAORA034534, GWHGAORA034586,
GWHGAORA034656, GWHGAORA034657, GWHGAORA034658, GWHGAORA034665, GWHGAORA034670, GWHGAORA034763, GWHGAORA034866, GWHGAORA034870, GWHGAORA034944, GWHGAORA035016, GWHGAORA035017, GWHGAORA035018, GWHGAORA035080, GWHGAORA035253, GWHGAORA035405, GWHGAORA035407, GWHGAORA035509, GWHGAORA035515, GWHGAORA035560, GWHGAORA035626, GWHGAORA035687, GWHGAORA035763, GWHGAORA035977, GWHGAORA036085, GWHGAORA036102,
GWHGAORA036228, GWHGAORA036278, GWHGAORA036460, GWHGAORA036488, GWHGAORA036529, GWHGAORA036540, GWHGAORA036545, GWHGAORA036565, GWHGAORA036568, GWHGAORA036735, GWHGAORA036746, GWHGAORA036784, GWHGAORA036852, GWHGAORA036910, GWHGAORA036941, GWHGAORA037034, GWHGAORA037138, GWHGAORA037351, GWHGAORA037372, GWHGAORA037377, GWHGAORA037489, GWHGAORA037516, GWHGAORA037517, GWHGAORA037518, GWHGAORA037580,
GWHGAORA037606, GWHGAORA037608, GWHGAORA037702, GWHGAORA037856, GWHGAORA037952, GWHGAORA037995, GWHGAORA038249, GWHGAORA038290, GWHGAORA038299, GWHGAORA038369, GWHGAORA038549, GWHGAORA038563, GWHGAORA038582, GWHGAORA038611, GWHGAORA038747, GWHGAORA038815, GWHGAORA038927, GWHGAORA038996, GWHGAORA039018, GWHGAORA039040, GWHGAORA039100, GWHGAORA039206, GWHGAORA039207, GWHGAORA039213, GWHGAORA039304,
GWHGAORA039542, GWHGAORA039548, GWHGAORA039590, GWHGAORA039636, GWHGAORA039738, GWHGAORA039757, GWHGAORA039799, GWHGAORA039908, GWHGAORA039927, GWHGAORA039970, GWHGAORA039972, GWHGAORA039996, GWHGAORA040105, GWHGAORA040135, GWHGAORA040344, GWHGAORA040354, GWHGAORA040386, GWHGAORA040395, GWHGAORA040483, GWHGAORA040524, GWHGAORA040563, GWHGAORA040689, GWHGAORA040704, GWHGAORA040726, GWHGAORA040848,
GWHGAORA040895, GWHGAORA040970, GWHGAORA041163, GWHGAORA041275, GWHGAORA041280, GWHGAORA041413, GWHGAORA041424, GWHGAORA041429, GWHGAORA041457, GWHGAORA041471, GWHGAORA041560, GWHGAORA041656, GWHGAORA041697, GWHGAORA041713, GWHGAORA041737, GWHGAORA041806, GWHGAORA041807, GWHGAORA041955, GWHGAORA042083, GWHGAORA042085, GWHGAORA042089, GWHGAORA042090, GWHGAORA042206, GWHGAORA042207, GWHGAORA042265,
GWHGAORA042271, GWHGAORA042410, GWHGAORA042437, GWHGAORA042440, GWHGAORA042442, GWHGAORA042447, GWHGAORA042448, GWHGAORA042471, GWHGAORA042475, GWHGAORA042528, GWHGAORA042606, GWHGAORA042614, GWHGAORA042754, GWHGAORA042766, GWHGAORA042768, GWHGAORA042775, GWHGAORA042850, GWHGAORA043038, GWHGAORA043149, GWHGAORA043164, GWHGAORA043322, GWHGAORA043344, GWHGAORA043399, GWHGAORA043507, GWHGAORA043562,
GWHGAORA043599, GWHGAORA043613, GWHGAORA043656, GWHGAORA043658, GWHGAORA043730, GWHGAORA043758, GWHGAORA043791, GWHGAORA043859, GWHGAORA043983, GWHGAORA044052, GWHGAORA044082, GWHGAORA044088, GWHGAORA044195, GWHGAORA044264, GWHGAORA044265, GWHGAORA044266, GWHGAORA044267, GWHGAORA044268, GWHGAORA044269, GWHGAORA044284, GWHGAORA044290, GWHGAORA044405, GWHGAORA044451, GWHGAORA044453, GWHGAORA044454,
GWHGAORA044569, GWHGAORA044588, GWHGAORA044622, GWHGAORA044734, GWHGAORA044754, GWHGAORA044759, GWHGAORA044760, GWHGAORA044762, GWHGAORA044791, GWHGAORA044797, GWHGAORA044809, GWHGAORA044993, GWHGAORA045240, GWHGAORA045252, GWHGAORA045266, GWHGAORA045283, GWHGAORA045471, GWHGAORA045590, GWHGAORA045679, GWHGAORA045751, GWHGAORA045766, GWHGAORA045779, GWHGAORA045822, GWHGAORA045830, GWHGAORA045877,
GWHGAORA045882, GWHGAORA045952, GWHGAORA046070, GWHGAORA046174, GWHGAORA046413, GWHGAORA046415, GWHGAORA046490, GWHGAORA046515, GWHGAORA046653, GWHGAORA046655, GWHGAORA046686, GWHGAORA046714, GWHGAORA046753, GWHGAORA046777, GWHGAORA046963, GWHGAORA047070, GWHGAORA047094, GWHGAORA047097, GWHGAORA047125, GWHGAORA047401, GWHGAORA047409, GWHGAORA047461, GWHGAORA047516, GWHGAORA047540, GWHGAORA047541,
GWHGAORA047568, GWHGAORA047670, GWHGAORA047751, GWHGAORA047786, GWHGAORA047943, GWHGAORA047999, GWHGAORA048110, GWHGAORA048234, GWHGAORA048374, GWHGAORA048582, GWHGAORA048717, GWHGAORA048926, GWHGAORA049026, GWHGAORA049027, GWHGAORA049166, GWHGAORA049191, GWHGAORA049248, GWHGAORA049448, GWHGAORA049476, GWHGAORA049560, GWHGAORA049566, GWHGAORA049638, GWHGAORA049669, GWHGAORA049976, GWHGAORA050105,
GWHGAORA050306, GWHGAORA050336, GWHGAORA050338, GWHGAORA050343, GWHGAORA050402, GWHGAORA050607, GWHGAORA050629, GWHGAORA050761, GWHGAORA050773, GWHGAORA050776, GWHGAORA050855, GWHGAORA050882, GWHGAORA050957, GWHGAORA051120, GWHGAORA051171, GWHGAORA051201, GWHGAORA051242, GWHGAORA051302, GWHGAORA051304, GWHGAORA051452, GWHGAORA051524, GWHGAORA051686, GWHGAORA051688, GWHGAORA051898, GWHGAORA052013,
GWHGAORA052261, GWHGAORA052415, GWHGAORA052504, GWHGAORA052564, GWHGAORA052712, GWHGAORA052897, GWHGAORA052902, GWHGAORA052915, GWHGAORA053009, GWHGAORA053234, GWHGAORA053286, GWHGAORA053314, GWHGAORA053315, GWHGAORA053316, GWHGAORA053356, GWHGAORA053373, GWHGAORA053433, GWHGAORA053435, GWHGAORA053440, GWHGAORA053483, GWHGAORA053503, GWHGAORA053507, GWHGAORA053618, GWHGAORA053675, GWHGAORA053688,
GWHGAORA053689, GWHGAORA053690, GWHGAORA053733, GWHGAORA053775, GWHGAORA054235, GWHGAORA054251, GWHGAORA054288, GWHGAORA054304, GWHGAORA054431, GWHGAORA054556, GWHGAORA054565, GWHGAORA054648, GWHGAORA054712, GWHGAORA054713, GWHGAORA054781, GWHGAORA054801, GWHGAORA054806, GWHGAORA055005, GWHGAORA055103, GWHGAORA055112, GWHGAORA055119, GWHGAORA055138, GWHGAORA055145, GWHGAORA055169, GWHGAORA055174,
GWHGAORA055198, GWHGAORA055251, GWHGAORA055315, GWHGAORA055420, GWHGAORA055562, GWHGAORA055636, GWHGAORA055654, GWHGAORA055776, GWHGAORA055826, GWHGAORA055851, GWHGAORA055853, GWHGAORA055864, GWHGAORA056074, GWHGAORA056206, GWHGAORA056207, GWHGAORA056208, GWHGAORA056209, GWHGAORA056252, GWHGAORA056347, GWHGAORA056360, GWHGAORA056516, GWHGAORA056599, GWHGAORA056682, GWHGAORA056697, GWHGAORA056719,
GWHGAORA056720, GWHGAORA056799, GWHGAORA056825, GWHGAORA056828, GWHGAORA056829, GWHGAORA056830, GWHGAORA056853, GWHGAORA056858, GWHGAORA056860, GWHGAORA056915, GWHGAORA057046, GWHGAORA057092, GWHGAORA057101, GWHGAORA057116, GWHGAORA057120, GWHGAORA057161, GWHGAORA057164, GWHGAORA057264, GWHGAORA057269, GWHGAORA057274, GWHGAORA057473, GWHGAORA057608, GWHGAORA057619, GWHGAORA057734, GWHGAORA057746,
GWHGAORA057763, GWHGAORA057786, GWHGAORA057933, GWHGAORA057976, GWHGAORA057982, GWHGAORA058233, GWHGAORA058236, GWHGAORA058292, GWHGAORA058347, GWHGAORA058402, GWHGAORA058548, GWHGAORA058549, GWHGAORA058598, GWHGAORA058623, GWHGAORA058683, GWHGAORA058685, GWHGAORA058711, GWHGAORA058712, GWHGAORA058880, GWHGAORA058881, GWHGAORA058894, GWHGAORA058905, GWHGAORA058956, GWHGAORA058991, GWHGAORA059007,
GWHGAORA059009, GWHGAORA059048, GWHGAORA059064, GWHGAORA059233, GWHGAORA059291, GWHGAORA059554, GWHGAORA059570, GWHGAORA059766, GWHGAORA059823, GWHGAORA059848, GWHGAORA059854, GWHGAORA059893, GWHGAORA059916, GWHGAORA060019, GWHGAORA060030, GWHGAORA060057, GWHGAORA060091, GWHGAORA060151, GWHGAORA060152, GWHGAORA060174, GWHGAORA060186, GWHGAORA060590, GWHGAORA060596, GWHGAORA060710, GWHGAORA060861,
GWHGAORA060984, GWHGAORA061058, GWHGAORA061066, GWHGAORA061174, GWHGAORA061199, GWHGAORA061204, GWHGAORA061266, GWHGAORA061296, GWHGAORA061325, GWHGAORA061433, GWHGAORA061441, GWHGAORA061443, GWHGAORA061446, GWHGAORA061477, GWHGAORA061666, GWHGAORA061670, GWHGAORA061673, GWHGAORA061685, GWHGAORA061728, GWHGAORA061867, GWHGAORA061882, GWHGAORA061918, GWHGAORA061943, GWHGAORA062006, GWHGAORA062142,
GWHGAORA062247, GWHGAORA062275, GWHGAORA062337, GWHGAORA062338, GWHGAORA062339, GWHGAORA062340, GWHGAORA062439, GWHGAORA062441, GWHGAORA062454, GWHGAORA062532, GWHGAORA062654, GWHGAORA062756, GWHGAORA062786, GWHGAORA062813, GWHGAORA062926, GWHGAORA063029, GWHGAORA063097, GWHGAORA063098, GWHGAORA063100, GWHGAORA063134, GWHGAORA063140, GWHGAORA063292, GWHGAORA063293, GWHGAORA063294, GWHGAORA063295,
GWHGAORA063427, GWHGAORA063431, GWHGAORA063433, GWHGAORA063583, GWHGAORA063666, GWHGAORA063694, GWHGAORA063709, GWHGAORA063718, GWHGAORA063772, GWHGAORA063829, GWHGAORA063847, GWHGAORA063987, GWHGAORA064219, GWHGAORA064272, GWHGAORA064273, GWHGAORA064274, GWHGAORA064354, GWHGAORA064369, GWHGAORA064370, GWHGAORA064371, GWHGAORA064372, GWHGAORA064383, GWHGAORA064454, GWHGAORA064484, GWHGAORA064536

MapMan bin: Protein modification > phosphorylation
Identifier: 18.4
Parent bin: Protein modification
Child terms with annotated genes: Protein modification > phosphorylation > TKL protein kinase superfamily (1067); Protein modification > phosphorylation > protein kinase (CDC7) (2); Protein modification > phosphorylation > protein kinase (Haspin) (2); Protein modification > phosphorylation > bifunctional protein kinase and mRNA endoribonuclease (IRE) (3); Protein modification > phosphorylation > protein kinase (NAK) (7); Protein modification > phosphorylation > protein kinase (NEK) (16); Protein modification > phosphorylation > protein kinase (SCY1) (2); Protein modification > phosphorylation > protein kinase (TTK) (2); Protein modification > phosphorylation > protein kinase (ULK) (15); Protein modification > phosphorylation > protein kinase (VPS15) (3); Protein modification > phosphorylation > protein kinase (WEE) (6); Protein modification > phosphorylation > STE protein kinase superfamily (98); Protein modification > phosphorylation > protein kinase (TLK) (2); Protein modification > phosphorylation > atypical protein kinase (RIO) (13); Protein modification > phosphorylation > atypical protein kinase (ABC1) (33); Protein modification > phosphorylation > bifunctional cGMP-dependent protein kinase and phosphatase (PKG) (1); Protein modification > phosphorylation > protein tyrosine phosphatase (PTP) superfamily (24); Protein modification > phosphorylation > protein serine/threonine phosphatase superfamily (236); Protein modification > phosphorylation > protein aspartate phosphatase superfamily (43); Protein modification > phosphorylation > protein dual-specifity phosphatase families (18); Protein modification > phosphorylation > CMGC protein kinase superfamily (169); Protein modification > phosphorylation > CK protein kinase superfamily (37); Protein modification > phosphorylation > CAMK protein kinase superfamily (181); Protein modification > phosphorylation > AGC protein kinase superfamily (52); Protein modification > phosphorylation > protein kinase (Aurora) (6); Protein modification > phosphorylation > protein kinase (BUB) (2); Protein modification > phosphorylation > protein kinase (BUD32) (3)
